Psmg2
Organism: Mus musculus (translated from human by orthology)
Evidence: text mining, prediction, high-throughput screens or automatic expansion of pathway diagrams; not curated as such by hand
Identifier: Q9EST4
Protein name: Proteasome assembly chaperone 2

Text-mined or predicted regulation:
- E2f4 (Transcription factor E2F4) regulates transcription of Psmg2 [HTRIdb, PAZAR, DoRothEA confidence D; PMID 17531812]
- Transcription factors without a cited paper, each regulates transcription of Psmg2: Arid2, Kmt2a, Zfx [ReMap, DoRothEA confidence D]; Cebpa, Ctcf, E2f1, Ets1, Stat1 [PAZAR, DoRothEA confidence D]; Foxa1, Hnf4a, Hnf4g, Rfx5, Sp1, Tcf4 [ENCODE-distal]